EMBL GEMs Bacillus campisalis SA2 6: Fatty Acid Metabolism
Organism: Bacillus campisalis SA2 6
3 reactions and 1 gene.
The model file names no subsystems; reactions are grouped by the subsystem or pathway that their identifiers have in BiGG, VMH, KEGG or MetaCyc, so a group may be only a fragment of its pathway.

- H+ + Nicotinamide adenine dinucleotide phosphate - reduced + O2 + Stearoyl-CoA (n-C18:0CoA) => 2 H2O + Nicotinamide adenine dinucleotide phosphate + Octadecenoyl-CoA (n-C18:1CoA) in the cytosol. Stearoyl CoA desaturase  n C180CoA   n C181CoA (EC 1.14.19.1), encoded by WP_046524648.1.
- ATP + 8 Coenzyme A + 7 Flavin adenine dinucleotide oxidized + 7 H2O + Hexadecanoate (n-C16:0) + 7 Nicotinamide adenine dinucleotide => 8 Acetyl-CoA + AMP + 7 Flavin adenine dinucleotide reduced + 7 H+ + 7 Nicotinamide adenine dinucleotide - reduced + Diphosphate in the cytosol. Fatty acid oxidation (n-C16:0), no gene assigned.
- ATP + 9 Coenzyme A + 8 Flavin adenine dinucleotide oxidized + 8 H2O + 8 Nicotinamide adenine dinucleotide + Octadecanoate (n-C18:0) => 9 Acetyl-CoA + AMP + 8 Flavin adenine dinucleotide reduced + 8 H+ + 8 Nicotinamide adenine dinucleotide - reduced + Diphosphate in the cytosol. Fatty acid oxidation (octadecanoate), no gene assigned.